Translation factors in Candidatus Heimdallarchaeota archaeon bin272

Genome GCA_020348965.1 (Asgardarchaeota); 12 of 21 orthologous groups present.

- SUI1, Translation initiation factor 1 (eIF-1/SUI1) (COG0023): JSV04_12305 (UCE12961.1, 103 aa)
- Efp, Translation elongation factor P (EF-P)/translation initiation factor 5A (eIF-5A) (COG0231): JSV04_09060 (UCE12338.1, 145 aa)
- InfA, Translation initiation factor IF-1 (COG0361): JSV04_06550 (UCE15154.1, 85 aa)
- FusA, Translation elongation factor EF-G, a GTPase (COG0480): JSV04_12800 (UCE13057.1, 811 aa)
- InfB, Translation initiation factor IF-2, a GTPase (COG0532): JSV04_14195 (UCE13322.1, 599 aa)
- SUI2, Translation initiation factor 2, alpha subunit (eIF-2alpha) (COG1093): JSV04_13050 (UCE13104.1, 261 aa)
- GCD2, Translation initiation factor 2B subunit, eIF-2B alpha/beta/delta family (COG1184): JSV04_00795 (UCE13727.1, 315 aa), JSV04_10475 (UCE12606.1, 330 aa)
- eRF1, Peptide chain release factor 1 (eRF1) (COG1503): JSV04_09325 (UCE12388.1, 413 aa)
- GCD7, Translation initiation factor 2, beta subunit (eIF-2beta)/eIF-5 N-terminal domain (COG1601): JSV04_08040 (UCE12145.1, 138 aa)
- TIF6, Translation initiation factor 6 (eIF-6) (COG1976): JSV04_01490 (UCE13863.1, 217 aa)
- EFB1, Translation elongation factor EF-1beta (COG2092): JSV04_09130 (UCE12352.1, 95 aa)
- GCD11, Translation initiation factor 2, gamma subunit (eIF-2gamma, GTPase) (COG5257): JSV04_05340 (UCE14604.1, 459 aa)
Not found in this genome: TufA (COG0050), Pth (COG0193), PrfA (COG0216), Tsf (COG0264), InfC (COG0290), PrfB (COG1186), SelB (COG3276), PrfC (COG4108), TEF1 (COG5256)
